Organism: Vreelandella subglaciescola. Proteins placed by automatic annotation (unreviewed entries).

Sub-pathway: sulfite from sulfate
Step 1 of 3: sulfate adenylyltransferase (EC 2.7.7.4). Genes: cysN (SAMN05878437_0786, A0A1M7FBP9), cysD (SAMN05878437_0787, A0A1M7FBR7), cysD (SAMN05878437_0900, A0A1M7FHV3)
  sulfate + ATP + H(+) = adenosine 5'-phosphosulfate + diphosphate [RHEA:18133]
Step 1 of 3: sulfate adenylyltransferase (EC 2.7.7.4); adenylyl-sulfate kinase (EC 2.7.1.25). Genes: cysN (SAMN05878437_0899, A0A1M7FI38)
  sulfate + ATP + H(+) = adenosine 5'-phosphosulfate + diphosphate [RHEA:18133]
  adenosine 5'-phosphosulfate + ATP = 3'-phosphoadenylyl sulfate + ADP + H(+) [RHEA:24152]

Sub-pathway: hydrogen sulfide from sulfite (NADPH route)
Step 1 of 1: assimilatory sulfite reductase (NADPH) (EC 1.8.1.2). Genes: cysI (SAMN05878437_1855, A0A1M7H1Q4), SAMN05878437_1854 (A0A1M7H209)
  hydrogen sulfide + 3 NADP(+) + 3 H2O = sulfite + 3 NADPH + 4 H(+) [RHEA:13801]

Pathway: hydrogen sulfide biosynthesis (sulfur metabolism) in Vreelandella subglaciescola.
